Dnai3
Organism: Rattus norvegicus (translated from human by orthology)
Evidence: text mining, prediction, high-throughput screens or automatic expansion of pathway diagrams; not curated as such by hand
Identifier: A0A8I6AWI2

Text-mined or predicted regulation:
- Transcription factors without a cited paper, each regulates transcription of Dnai3: A0A8I5ZMQ8, E2f4, Egr1, Fos, Foxa1, Gata3, Tfap2c [PAZAR, DoRothEA confidence D]; A0A8I6AEB9, Foxj2 [ReMap, DoRothEA confidence D]